Pathway: ABC transporters - Streptomyces pristinaespiralis
KEGG pathway spri02010
Organism: Streptomyces pristinaespiralis (Prokaryotes > Bacteria > Actinomycetota > Streptomyces)
Projected from a reference pathway through KEGG orthologs, so not all of it need apply to this organism.
Class: Environmental Information Processing > Membrane transport

The ATP-binding cassette (ABC) transporters form one of the largest known protein families, and are widespread in bacteria, archaea, and eukaryotes. They couple ATP hydrolysis to active transport of a wide variety of substrates such as ions, sugars, lipids, sterols, peptides, proteins, and drugs. The structure of a prokaryotic ABC transporter usually consists of three components; typically two integral membrane proteins each having six transmembrane segments, two peripheral proteins that bind and hydrolyze ATP, and a periplasmic (or lipoprotein) substrate-binding protein. Many of the genes for the three components form operons as in fact observed in many bacterial and archaeal genomes. On the other hand, in a typical eukaryotic ABC transporter, the membrane spanning protein and the ATP-binding protein are fused, forming a multi-domain protein with the membrane-spanning domain (MSD) and the nucleotide-binding domain (NBD).

## Interactions and regulation (reference wiring, genes placed by orthology)
- Key: -> activation, -| inhibition, => induced expression, =| repressed expression, --- binding, -+- dissociation, ..> indirect effect, -/- lost interaction, ... state change.
- Orthophosphate is linked to the complex of SPRI_3995 [pstB] + SPRI_3996 [pstA] + SPRI_3997 [pstC] + SPRI_3577 [pstS]/SPRI_3998 [pstS] (relation type not given)
- Teichoic acid is linked to the complex of SPRI_0987 [tagH]/SPRI_4559 [tagH] + SPRI_0988 [tagG]/SPRI_4560 [tagG] (relation type not given)
- Alkanesulfonate is linked to the complex of SPRI_1487 [ssuB]/SPRI_1668 [ssuB] + SPRI_1488 [ssuC]/SPRI_1669 [ssuC] + SPRI_1486 [ssuA]/SPRI_1667 [ssuA] (relation type not given)
- Hemine is linked to the complex of SPRI_5299 [hrtA] + SPRI_1435 [hrtB]/SPRI_5298 [hrtB] (relation type not given)
- Oleandomycin is linked to the complex of SPRI_3153 [oleC4]/SPRI_5253 [oleC4] + SPRI_3152 [oleC5]/SPRI_5252 [oleC5] (relation type not given)
- Spermidine/Putrescine is linked to the complex of SPRI_2216 [potA] + SPRI_2215 [potB] + SPRI_2214 [potC] + SPRI_2217 [potD] (relation type not given)
- Thiamine is linked to the complex of SPRI_2235 [thiQ] + SPRI_2236 [thiP] + SPRI_2237 [thiB] (relation type not given)
- Molybdate is linked to the complex of SPRI_1590 [modC] + SPRI_1591 [modA] (relation type not given)
- L-Amino acid is linked to SPRI_3470 [aapJ] (relation type not given)
- L-Glutamate is linked to the complex of SPRI_1380 [gluA]/SPRI_2123 [gluA] + SPRI_2126 [gluD] + SPRI_2125 [gluC] + SPRI_0886 [gluB]/SPRI_2124 [gluB]/SPRI_6614 [gluB] (relation type not given)
- Maltose/Maltodextrin is linked to SPRI_4081 [msmX]/SPRI_5834 [msmX] (relation type not given)
- Betaine/Choline/L-Proline is linked to the complex of SPRI_3057 [proV]/SPRI_5933 [proV] + SPRI_5934 [proW]/SPRI_3056 [proW] + SPRI_3055 [proX]/SPRI_5934 [proW] (relation type not given)
- Betaine/Choline/L-Proline is linked to the complex of SPRI_3416 [opuA] + SPRI_3414 [opuBD]/SPRI_3415 [opuBD] + SPRI_3413 [opuC] (relation type not given)
- Galactose oligosaccharide/Cyclomaltodextrin/Maltodextrin is linked to the complex of SPRI_4081 [msmX]/SPRI_5834 [msmX] + SPRI_1866 [ganQ] + SPRI_1867 [ganP] + SPRI_1868 [cycB] (relation type not given)
- L-Valine/L-Leucine/L-Isoleucine is linked to the complex of SPRI_1342 [livF]/SPRI_5522 [livF]/SPRI_5771 [livF] + SPRI_1341 [livG]/SPRI_5521 [livG] + SPRI_1339 [livM]/SPRI_5520 [livM] + SPRI_1340 [livH]/SPRI_5519 [livH] + SPRI_4230 [livK]/SPRI_5518 [livK] (relation type not given)
- Melibiose/Raffinose/Isomaltotriose is linked to the complex of SPRI_4081 [msmX]/SPRI_5834 [msmX] + SPRI_0547 [msmG] + SPRI_0548 [msmF] + SPRI_0549 [msmE] (relation type not given)
- Mannitol/D-Sorbitol is linked to the complex of SPRI_4081 [msmX]/SPRI_5834 [msmX] + SPRI_0793 [smoG] + SPRI_0794 [smoF] + SPRI_0795 [smoE] (relation type not given)
- D-Methionine is linked to the complex of SPRI_6005 [metN] + SPRI_6006 [metI] + SPRI_6007 [metQ] (relation type not given)
- Sucrose/Maltose/alpha,alpha-Trehalose is linked to the complex of SPRI_1756 [aglE]/SPRI_4233 [aglE]/SPRI_4567 [aglE] + SPRI_4081 [msmX]/SPRI_5834 [msmX] + SPRI_1754 [aglG]/SPRI_4565 [aglG] + SPRI_1755 [aglF]/SPRI_4566 [aglF] (relation type not given)
- Aldotetraouronic acid is linked to the complex of SPRI_6746 [lplC] + SPRI_6745 [lplB] + SPRI_6744 [lplA] (relation type not given)
- Oligopeptide is linked to the complex of SPRI_2756 [oppF]/SPRI_2763 [oppF] + SPRI_2757 [oppD]/SPRI_2764 [oppD] + SPRI_2758 [oppC]/SPRI_2765 [oppC] + SPRI_2759 [oppB]/SPRI_2766 [oppB] + SPRI_2760 [oppA]/SPRI_2767 [oppA]/SPRI_3495 [oppA] (relation type not given)
- alpha,alpha-Trehalose/Maltose is linked to SPRI_1758 [thuE] (relation type not given)
- N-Acetyl-D-glucosamine is linked to the complex of SPRI_1812 [ngcG] + SPRI_1813 [ngcF] + SPRI_1814 [ngcE] (relation type not given)
- Cellobiose is linked to the complex of SPRI_4081 [msmX]/SPRI_5834 [msmX] + SPRI_0077 [cebG] group (SPRI_0077 [cebG], SPRI_1025 [cebG], SPRI_1872 [cebG], SPRI_4739 [cebG], SPRI_7276 [cebG]) + SPRI_0078 [cebF] group (SPRI_0078 [cebF], SPRI_1024 [cebF], SPRI_1873 [cebF], SPRI_4740 [cebF], SPRI_7275 [cebF]) + SPRI_0079 [cebE] group (SPRI_0079 [cebE], SPRI_1023 [cebE], SPRI_1874 [cebE], SPRI_4741 [cebE], SPRI_7274 [cebE]) (relation type not given)
- Chitobiose is linked to the complex of SPRI_6675 [chiG] + SPRI_6674 [chiF] + SPRI_6673 [chiE] (relation type not given)
- alpha-1,5-L-Arabinobiose/alpha-1,5-L-Arabinotriose/alpha-1,5-L-Arabinotetraose is linked to SPRI_4081 [msmX]/SPRI_5834 [msmX] (relation type not given)
- Chitobiose is linked to the complex of SPRI_0737 [dasC]/SPRI_2641 [dasC]/SPRI_4598 [dasC] + SPRI_0738 [dasB]/SPRI_2642 [dasB]/SPRI_4597 [dasB] + SPRI_0734 [dasA] group (SPRI_0734 [dasA], SPRI_0739 [dasA], SPRI_2643 [dasA], SPRI_4596 [dasA]) + SPRI_4081 [msmX]/SPRI_5834 [msmX] (relation type not given)
- Xylobiose is linked to the complex of SPRI_6646 [bxlG] + SPRI_6645 [bxlF] + SPRI_6644 [bxlE] (relation type not given)
- Phospholipid is linked to the complex of SPRI_1082 [mlaF]/SPRI_1560 [mlaF] + SPRI_1080 [mlaE] group (SPRI_1080 [mlaE], SPRI_1081 [mlaE], SPRI_1561 [mlaE], SPRI_1562 [mlaE]) + SPRI_1074 [mlaD] group (SPRI_1074 [mlaD], SPRI_1075 [mlaD], SPRI_1076 [mlaD], SPRI_1077 [mlaD], SPRI_1078 [mlaD], SPRI_1079 [mlaD], SPRI_1563 [mlaD], SPRI_1564 [mlaD], SPRI_1565 [mlaD], SPRI_1566 [mlaD], SPRI_1567 [mlaD], SPRI_1568 [mlaD]) (relation type not given)
- Coelichelin/Fe-enterobactin is linked to the complex of SPRI_1650 [desE] group (SPRI_1650 [desE], SPRI_4762 [desE], SPRI_0937 [fagD], SPRI_4141 [fagD], SPRI_5206 [fagD]) + SPRI_0932 [fepD]/SPRI_4144 [fepD]/SPRI_5737 [fepD] + SPRI_0930 [fepC]/SPRI_4142 [fepC]/SPRI_5739 [fepC] + SPRI_0931 [fepG]/SPRI_4143 [fepG]/SPRI_5738 [fepG] (relation type not given)
- D-Glucose/D-Mannose is linked to SPRI_4081 [msmX]/SPRI_5834 [msmX] (relation type not given)
- Adenosine/Inosine/Uridine is linked to the complex of SPRI_2988 [bmpA] + SPRI_2985 [nupC] + SPRI_2987 [nupA] + SPRI_2986 [nupB] (relation type not given)
- Zinc cation is linked to the complex of SPRI_5010 [znuC] + SPRI_5009 [znuB] + SPRI_5011 [znuA] (relation type not given)
- D-Xylose is linked to the complex of SPRI_1805 [xylG] + SPRI_1804 [xylH] + SPRI_1806 [xylF]/SPRI_4685 [xylF] (relation type not given)
- AI-2/D-Ribose/D-Xylose is linked to the complex of SPRI_1221 [rbsA]/SPRI_1251 [rbsA] + SPRI_1220 [rbsB]/SPRI_1250 [rbsC] + SPRI_1220 [rbsB]/SPRI_1249 [rbsB] (relation type not given)
- D-Galactofuranose is linked to the complex of SPRI_0569 [ytfQ] + SPRI_0568 [ytfR] + SPRI_0566 [ytfT]/SPRI_0567 [ytfT] (relation type not given)
- Cobalt ion is linked to the complex of SPRI_4382 [cbiQ]/SPRI_6813 [cbiQ] + SPRI_4381 [cbiM]/SPRI_6815 [cbiM] + SPRI_4383 [cbiO]/SPRI_6812 [cbiO] + SPRI_6814 [cbiN] (relation type not given)
- Nickel is linked to the complex of SPRI_4382 [cbiQ]/SPRI_6813 [cbiQ] + SPRI_4381 [cbiM]/SPRI_6815 [cbiM] + SPRI_4383 [cbiO]/SPRI_6812 [cbiO] (relation type not given)
- Biotin is linked to SPRI_4883 [bioY] (relation type not given)
- D-Fructose is linked to the complex of SPRI_6510 [frcA] + SPRI_6509 [frcC] + SPRI_6508 [frcB] (relation type not given)
- D-Rhamnose is linked to the complex of SPRI_6492 [rhaT] + SPRI_6490 [rhaQ] + SPRI_6491 [rhaP] + SPRI_6489 [rhaS] (relation type not given)
- Biotin is linked to the complex of SPRI_5172 [ecfT] + SPRI_4883 [bioY] (relation type not given)

## Genes
- SPRI_1486: bicyclomycin resistance protein [K15553]
- SPRI_1667: sulfate ABC transporter substrate-binding protein [K15553]
- SPRI_1488: ABC-transporter [K15554]
- SPRI_1669: sulfate ABC transporter permease [K15554]
- SPRI_1487: ABC transporter ATP-binding protein [K15555; EC 7.6.2.14]
- SPRI_1668: sulfate ABC transporter ATP-binding protein [K15555; EC 7.6.2.14]
- SPRI_1591: ABC transporter substrate-binding protein [K02020]
- SPRI_1590: ABC transporter ATPase [K02017, K02018; EC 7.3.2.5]
- SPRI_2237: ABC transporter substrate-binding protein [K02064]
- SPRI_2236: ABC transporter integral membrane protein [K02063]
- SPRI_2235: iron ABC transporter ATP-binding protein [K02062; EC 7.6.2.15]
- SPRI_2217: ABC transporter substrate-binding protein [K11069]
- SPRI_2214: ABC transporter permease [K11070]
- SPRI_2215: ABC transporter permease [K11071]
- SPRI_2216: spermidine/putrescine ABC transporter ATP-binding protein [K11072; EC 7.6.2.11]
- SPRI_3055: glycine/betaine ABC transporter substrate-binding protein [K02002]
- SPRI_5934: glycine/betaine ABC transporter permease [K02001, K02002]
- SPRI_3056: glycine betaine ABC transporter integral membrane protein [K02001]
- SPRI_3057: glycine/betaine ABC transporter ATP-binding protein [K02000; EC 7.6.2.9]
- SPRI_5933: glycine/betaine ABC transporter ATP-binding protein [K02000; EC 7.6.2.9]
- SPRI_3413: amino acid ABC transporter amino acid-binding protein [K05845]
- SPRI_3414: ABC transporter permease [K05846]
- SPRI_3415: ABC transporter permease [K05846]
- SPRI_3416: ABC transporter ATP-binding protein [K05847; EC 7.6.2.9]
- SPRI_4081: sugar ABC transporter ATP-binding protein [K10112; EC 7.5.2.-]
- SPRI_5834: sugar ABC transporter ATP-binding protein [K10112; EC 7.5.2.-]
- SPRI_1868: sugar ABC transporter substrate-binding protein [K15770]
- SPRI_1867: ABC transporter permease [K15771]
- SPRI_1866: ABC transporter permease [K15772]
- SPRI_0549: sugar ABC transporter substrate-binding protein [K10117]
- SPRI_0548: ABC transporter permease [K10118]
- SPRI_0547: sugar transport system permease [K10119]
- SPRI_0795: sugar ABC transporter substrate-binding protein [K10227]
- SPRI_0794: sugar ABC transporter permease [K10228]
- SPRI_0793: mannitol ABC transporter permease [K10229]
- SPRI_1756: ABC transporter solute-binding protein [K10232]
- SPRI_4233: secreted protein [K10232]
- SPRI_4567: secreted protein [K10232]
- SPRI_1755: ABC transporter permease [K10233]
- SPRI_4566: ABC transporter permease [K10233]
- SPRI_1754: sugar ABC transporter permease [K10234]
- SPRI_4565: sugar ABC transporter permease [K10234]
- SPRI_6744: Tat pathway signal sequence domain protein [K17318]
- SPRI_6745: sugar ABC transporter ATPase [K17319]
- SPRI_6746: ABC transporter permease [K17320]
- SPRI_1758: ABC transporter substrate-binding protein [K10236]
- SPRI_1814: ABC transporter solute-binding protein [K10200]
- SPRI_1813: ABC transporter permease [K10201]
- SPRI_1812: sugar ABC transporter permease [K10202]
- SPRI_0079: solute binding lipoprotein [K10240]
- SPRI_1023: sugar-binding protein [K10240]
- SPRI_1874: sugar-binding protein [K10240]
- SPRI_4741: sugar-binding protein [K10240]
- SPRI_7274: solute binding lipoprotein [K10240]
- SPRI_0078: ABC transporter permease [K10241]
- SPRI_1024: ABC transporter permease [K10241]
- SPRI_1873: ABC transporter permease [K10241]
- SPRI_4740: ABC transporter permease [K10241]
- SPRI_7275: ABC transporter permease [K10241]
- SPRI_0077: sugar ABC transporter permease [K10242]
- SPRI_1025: sugar ABC transporter permease [K10242]
- SPRI_1872: sugar ABC transporter permease [K10242]
- SPRI_4739: sugar ABC transporter permease [K10242]
- SPRI_7276: sugar ABC transporter permease [K10242]
- SPRI_0734: sugar transporter [K17329]
- SPRI_0739: sugar transporter [K17329]
- SPRI_2643: sugar transporter [K17329]
- SPRI_4596: ABC transporter substrate-binding protein [K17329]
- SPRI_0738: sugar transporter membrane protein [K17330]
- SPRI_2642: sugar ABC transporter permease [K17330]
- SPRI_4597: sugar ABC transporter permease [K17330]
- SPRI_0737: sugar ABC transporter permease [K17331]
- SPRI_2641: sugar ABC transporter permease [K17331]
- SPRI_4598: sugar ABC transporter permease [K17331]
- SPRI_6673: ABC transporter substrate-binding protein [K17244]
- SPRI_6674: transport system permease [K17245]
- SPRI_6675: ABC transporter permease [K17246]
- SPRI_6644: sugar-binding protein [K17326]
- SPRI_6645: ABC transporter [K17327]
- SPRI_6646: binding-protein-dependent transporter [K17328]
- SPRI_6585: sugar ABC transporter substrate-binding protein [K10546]
- SPRI_6583: sugar ABC transporter permease [K10547]
- SPRI_6584: xylose ABC transporter ATP-binding protein [K10548; EC 7.5.2.-]
- SPRI_1074: ABC transporter substrate-binding protein [K02067]
- SPRI_1075: secreted protein [K02067]
- SPRI_1076: ABC transporter substrate-binding protein [K02067]
- SPRI_1077: secreted protein [K02067]
- SPRI_1078: ABC transporter substrate-binding protein [K02067]
- SPRI_1079: ABC transporter substrate-binding protein [K02067]
- SPRI_1563: virulence factor Mce family protein [K02067]
- SPRI_1564: ABC transporter substrate-binding protein [K02067]
- SPRI_1565: ABC transporter substrate-binding protein [K02067]
- SPRI_1566: MCE family protein [K02067]
- SPRI_1567: mammalian cell entry protein [K02067]
- SPRI_1568: mammalian cell entry protein [K02067]
- SPRI_1080: ABC transporter permease [K02066]
- SPRI_1081: ABC transporter permease [K02066]
- SPRI_1561: ABC transporter permease [K02066]
- SPRI_1562: ABC transporter permease [K02066]
- SPRI_1082: ABC transporter ATP-binding protein [K02065]
- SPRI_1560: ABC transporter ATP-binding protein [K02065]
- SPRI_2988: ABC transporter substrate-binding protein [K07335]
- SPRI_2986: sugar ABC transporter permease [K23535]
- SPRI_2985: ABC transporter permease [K23536]
- SPRI_2987: sugar ABC transporter ATP-binding protein [K23537]
- SPRI_1220: transporter [K10439, K10440]
- SPRI_1249: sugar ABC transporter substrate-binding protein [K10439]
- SPRI_1250: ABC transporter [K10440]
- SPRI_1221: sugar ABC transporter ATPase [K10441; EC 7.5.2.7]
- SPRI_1251: sugar ABC transporter ATPase [K10441; EC 7.5.2.7]
- SPRI_1218: ribose ABC transporter [K06726; EC 5.4.99.62]
- SPRI_0569: LacI family transcriptional regulator [K23508]
- SPRI_0566: ATPase [K23509]
- SPRI_0567: ATPase [K23509]
- SPRI_0568: ABC sugar transporter [K10820; EC 7.5.2.9]
- SPRI_1806: ABC transporter substrate-binding protein [K10543]
- SPRI_4685: ABC transporter substrate-binding protein [K10543]
- SPRI_1804: ABC transporter permease [K10544]
- SPRI_1805: ABC transporter ATP-binding protein [K10545; EC 7.5.2.10]
- SPRI_6508: sugar ABC transporter [K10552]
- SPRI_6509: ABC transporter permease [K10553]
- SPRI_6510: sugar ABC transporter ATP-binding protein [K10554]
- SPRI_6489: sugar ABC transporter substrate-binding protein [K10559]
- SPRI_6491: putative ABC transporter permease [K10560]
- SPRI_6490: ATPase [K10561]
- SPRI_6492: putative ABC transporter ATP-binding protein [K10562; EC 7.5.2.-]
- SPRI_3577: phosphate ABC transporter substrate-binding protein [K02040]
- SPRI_3998: phosphate-binding protein [K02040]
- SPRI_3997: phosphate ABC transporter permease [K02037]
- SPRI_3996: phosphate ABC transporter permease [K02038]
- SPRI_3995: phosphate ABC transporter ATP-binding protein [K02036; EC 7.3.2.1]
- SPRI_3470: ABC transporter amino acid-binding protein [K09969]
- SPRI_0886: glutamate-binding protein [K10005]
- SPRI_2124: glutamate-binding protein [K10005]
- SPRI_6614: glutamate binding periplasmic protein [K10005]
- SPRI_2125: glutamate ABC transporter permease [K10006]
- SPRI_2126: glutamate ABC transporter permease [K10007]
- SPRI_1380: ABC transporter [K10008; EC 7.4.2.1]
- SPRI_2123: glutamate ABC transporter ATP-binding protein [K10008; EC 7.4.2.1]
- SPRI_4230: Putative lipoprotein [K01999]
- SPRI_5518: ABC transporter substrate-binding protein [K01999]
- SPRI_1340: branched-chain amino acid ABC transporter permease [K01997]
- SPRI_5519: branched-chain amino acid ABC transporter permease [K01997]
- SPRI_1339: branched-chain amino acid ABC transporter permease [K01998]
- SPRI_5520: branched-chain amino acid ABC transporter permease [K01998]
- SPRI_1341: branched-chain amino acid ABC transporter ATP-binding protein [K01995]
- SPRI_5521: branched-chain amino acid ABC transporter ATP-binding protein [K01995]
- SPRI_1342: branched-chain amino acid ABC transporter ATP-binding protein [K01996]
- SPRI_5522: amino acid ABC transporter ATPase [K01996]
- SPRI_5771: ABC transporter ATP-binding protein [K01996]
- SPRI_6007: metal ABC transporter substrate-binding protein [K02073]
- SPRI_6006: ABC transporter permease [K02072]
- SPRI_6005: methionine ABC transporter ATP-binding protein [K02071]
- SPRI_2760: peptide ABC transporter substrate-binding protein [K15580]
- SPRI_2767: peptide ABC transporter substrate-binding protein [K15580]
- SPRI_3495: periplasmic dipeptide-binding lipoprotein DppA [K15580]
- SPRI_2759: ABC transporter permease [K15581]
- SPRI_2766: ABC transporter permease [K15581]
- SPRI_2758: peptide ABC transporter permease [K15582]
- SPRI_2765: peptide ABC transporter permease [K15582]
- SPRI_2757: methionine ABC transporter ATP-binding protein [K15583]
- SPRI_2764: methionine ABC transporter ATP-binding protein [K15583]
- SPRI_2756: peptide ABC transporter ATP-binding protein [K10823]
- SPRI_2763: peptide ABC transporter ATP-binding protein [K10823]
- SPRI_1650: ABC transporter substrate-binding protein [K25287]
- SPRI_4762: ABC transporter substrate-binding protein [K25287]
- SPRI_0937: periplasmic binding protein [K25286]
- SPRI_4141: iron-siderophore ABC transporter substrate-binding protein [K25286]
- SPRI_5206: ABC transporter substrate-binding protein [K25286]
- SPRI_0932: ferric enterobactin transport system permease fepD [K23186]
- SPRI_4144: iron ABC transporter permease [K23186]
- SPRI_5737: iron-siderophore uptake system transmembrane component protein [K23186]
- SPRI_0931: membrane protein [K23187]
- SPRI_4143: iron ABC transporter [K23187]
- SPRI_5738: membrane protein [K23187]
- SPRI_0930: ABC transporter [K23188; EC 7.2.2.17, 7.2.2.-]
- SPRI_4142: ABC transporter [K23188; EC 7.2.2.17, 7.2.2.-]
- SPRI_5739: iron-siderophore uptake system ATP-binding protein [K23188; EC 7.2.2.17, 7.2.2.-]
- SPRI_5011: ABC transporter substrate-binding protein [K09815]
- SPRI_5009: ABC transporter [K09816]
- SPRI_5010: ABC transporter [K09817; EC 7.2.2.20]
- SPRI_6814: cobalt transporter [K02009]
- SPRI_4381: cobalt ABC transporter permease [K02007]
- SPRI_6815: cobalt transporter CbiM [K02007]
- SPRI_4382: cobalt ABC transporter permease [K02008]
- SPRI_6813: cobalt transporter [K02008]
- SPRI_4383: cobalt ABC transporter ATP-binding protein [K02006]
- SPRI_6812: cobalt ABC transporter [K02006]
- SPRI_4883: biotin biosynthesis protein BioY [K03523]
- SPRI_5172: cobalt ABC transporter permease [K16785]
- SPRI_0988: ABC transporter [K09692]
- SPRI_4560: ABC transporter integral membrane protein [K09692]
- SPRI_0987: teichoic acid ABC transporter ATP-binding protein [K09693; EC 7.5.2.4]
- SPRI_4559: teichoic acid ABC transporter ATP-binding protein [K09693; EC 7.5.2.4]
- SPRI_1435: ABC transporter substrate-binding protein [K09813]
- SPRI_5298: ABC transporter permease [K09813]
- SPRI_5299: ABC transporter ATP-binding protein [K09814; EC 7.6.2.-]
- SPRI_3152: ABC transporter [K18233]
- SPRI_5252: ABC transporter [K18233]
- SPRI_3153: daunorubicin resistance protein DrrA family ABC transporter ATP-binding protein [K18232]
- SPRI_5253: daunorubicin resistance protein DrrA family ABC transporter ATP-binding protein [K18232]
- SPRI_4575: cell division protein FtsX [K09811]
- SPRI_4574: cell division protein FtsE [K09812]
- SPRI_5030: ABC transporter [K18887]
- SPRI_5046: ABC transporter ATP-binding protein [K18887]
- SPRI_5031: ABC transporter ATP-binding protein [K18888]
- SPRI_5045: multidrug ABC transporter ATP-binding protein [K18888]
- SPRI_1599: ABC transporter ATPase [K16012]
- SPRI_1600: ABC transporter ATPase [K16013]
- SPRI_3847: ABC transporter [K16014]
- SPRI_2095: ABC transporter ATP-binding protein [K18230]
- SPRI_2936: ABC transporter ATP-binding protein [K18230]
- SPRI_4008: tylosin resistance protein TlrC [K18230]
- SPRI_6477: antibiotic ABC transporter ATP-binding protein [K18230]

## Compounds on the reference map, across all species
Orthophosphate; L-Glutamate; D-Glucose; Heme; Manganese; Glycine; Zinc cation; L-Alanine; L-Lysine; L-Aspartate; Glutathione; Sulfate; L-Arginine; L-Glutamine; L-Serine; Copper; L-Ornithine; L-Phenylalanine; Urea; Nitrite; Sucrose; sn-Glycerol 3-phosphate; D-Fructose; Oligopeptide; Dipeptide; Choline; Glycerol; Biotin; D-Ribose; L-Leucine; Putrescine; L-Histidine; myo-Inositol; N-Acetyl-D-glucosamine; L-Proline; L-Amino acid; D-Mannose; Cobalt ion; D-Xylose; L-Valine; Cellobiose; L-Threonine; Maltose; Adenosine; Lactose; Nitrate; Taurine; Riboflavin; L-Arabinose; HCO3-; Nickel; Inosine; Uridine; Spermidine; Thiosulfate; Deoxyguanosine; D-Galacturonate; Lipopolysaccharide; Thiamine; Xylitol; Guanosine; Mannitol; L-Isoleucine; 5-Aminolevulinate; Pectate; Cytidine; Carnitine; L-Cystine; Raffinose; Erythritol; Deoxyuridine; Deoxyadenosine; Betaine; D-Sorbitol; D-Methionine; Phospholipid; Deoxycytidine; Choline sulfate; Cyclomaltodextrin; alpha,alpha-Trehalose; Orthophosphoric monoester; Hydroxyproline; Inositol 1-phosphate; 4-Trimethylammoniobutanoate; 4-Amino-5-hydroxymethyl-2-methylpyrimidine; Sodium cation; Cyanate; D-Allose; Phthalate; Xylobiose; Bacitracin; Chitobiose; Nopaline; D-Rhamnose; Xanthosine; Lipoprotein; Maltotriose; Maltodextrin; Oleandomycin; Isomaltotriose; Digalacturonate; 2-Aminoethylphosphonate; Galactose oligosaccharide; Methyl beta-D-galactoside; (E)-4-(Trimethylammonio)but-2-enoate; Octopine; Ciprofloxacin; Melibiose; Deoxyinosine; Vitamin B12; Fe(III)hydroxamate; Fe(III)dicitrate; Fe-enterobactin; Molybdate; Norfloxacin; Capsular polysaccharide; Lipo-oligosaccharide; Teichoic acid; Hemine; Sparfloxacin; Moxifloxacin; Polymyxin B; Colistin sulfate; Fe2+; Fe3+; Alkanesulfonate; Coelichelin; AI-2; Mannopine; Nickel(2+); N-Formyl-4-amino-5-aminomethyl-2-methylpyrimidine; alpha-1,5-L-Arabinobiose; alpha-1,5-L-Arabinotriose; alpha-1,5-L-Arabinotetraose; Aldotetraouronic acid; Tungstate; D-Galactofuranose; S-Methyl-L-cysteine; Maltotetraose
